L-isoleucine biosynthesis in Shinella kummerowiae

Class: Amino-acid biosynthesis. Proteins placed by automatic annotation (unreviewed entries).

Sub-pathway: 2-oxobutanoate from L-threonine
Step 1 of 1: threonine ammonia-lyase (EC 4.3.1.19). Genes: ilvA (GR138_00110, A0A6N8SA93)
  L-threonine = 2-oxobutanoate + NH4(+) [RHEA:22108]

Sub-pathway: 2-oxobutanoate from pyruvate
Step 1 of 3: (R)-citramalate synthase (EC 2.3.3.21). Genes: GR138_17525 (A0A6N8SH73)
  pyruvate + acetyl-CoA + H2O = (3R)-citramalate + CoA + H(+) [RHEA:19045]

Sub-pathway: L-isoleucine from 2-oxobutanoate
Step 1 of 4: acetolactate synthase (EC 2.2.1.6). Genes: ilvN (GR138_01440, A0A6N8S595), GR138_01445 (A0A6N8SA29)
  2 pyruvate + H(+) = (2S)-2-acetolactate + CO2 [RHEA:25249]
Step 2 of 4: ketol-acid reductoisomerase (NADP(+)) (EC 1.1.1.86); ketol-acid reductoisomerase [NAD(P)(+)] (EC 1.1.1.383). Genes: ilvC (GR138_01345, A0A6N8SA08)
  (2R)-2,3-dihydroxy-3-methylbutanoate + NADP(+) = (2S)-2-acetolactate + NADPH + H(+) [RHEA:22068]
  (2R,3R)-2,3-dihydroxy-3-methylpentanoate + NADP(+) = (S)-2-ethyl-2-hydroxy-3-oxobutanoate + NADPH + H(+) [RHEA:13493]
Step 3 of 4: dihydroxy-acid dehydratase (EC 4.2.1.9). Genes: ilvD (GR138_19820, A0A6N8SFU6)
  (2R)-2,3-dihydroxy-3-methylbutanoate = 3-methyl-2-oxobutanoate + H2O [RHEA:24809]
  (2R,3R)-2,3-dihydroxy-3-methylpentanoate = (S)-3-methyl-2-oxopentanoate + H2O [RHEA:27694]
Step 4 of 4: branched-chain-amino-acid transaminase (EC 2.6.1.42). Genes: ilvE (GR138_03425, A0A6N8S581)
  L-valine + 2-oxoglutarate = 3-methyl-2-oxobutanoate + L-glutamate [RHEA:24813]
  L-leucine + 2-oxoglutarate = 4-methyl-2-oxopentanoate + L-glutamate [RHEA:18321]
  L-isoleucine + 2-oxoglutarate = (S)-3-methyl-2-oxopentanoate + L-glutamate [RHEA:24801]
